Phenylacetate degradation in Neomesorhizobium albiziae

Class: Aromatic compound metabolism. Proteins placed by automatic annotation (unreviewed entries).

Member: phenylacetate--CoA ligase (EC 6.2.1.30). Genes: SAMN04488498_101456 (A0A1I3VHF4), SAMN04488498_11678 (A0A1I4D7D7)
  2-phenylacetate + ATP + CoA = phenylacetyl-CoA + AMP + diphosphate [RHEA:20956]
